Vesicle trafficking > post-Golgi trafficking > coat protein recruiting > ARF-GTPase guanyl-nucleotide exchange > ARF-GEF factor (GBF)
Arabidopsis thaliana, MapMan bin assignment (PLAZA 5.0)

Identifier: 22.3.2.2.1
Parent bin: Vesicle trafficking > post-Golgi trafficking > coat protein recruiting > ARF-GTPase guanyl-nucleotide exchange

Genes assigned to this bin (3):
- GN (sec7 domain-containing protein)
- GNL1 (GNOM-like 1)
- GNL2 (GNOM-like 2)
